Gibberellin signaling

Organism: Avena sativa
Source: Plant Reactome R-ASA-5679411; GO: gibberellin mediated signaling pathway (GO:0010476)

Inferred computationally, by protein orthology, from the curated rice pathway; names of forms and residue numbers follow that pathway's proteins.

Parent pathway: Hormone signaling, transport, and metabolism

Steps (the source gives no order; links and order are inferred where one step's product is used by another):

Step 1: GID1 binds GA4
Equation: GA4 [cytosol] + Homologues of GID1 (LOC_Os05g33730) [cytosol] => GA-GID1 complex [nucleoplasm]
Where:
  GA4 = gibberellin A4
  Homologues of GID1 (LOC_Os05g33730) = any of AVESA.00001b.r3.1Dg0001151, AVESA.00001b.r3.1Ag0001153
  GA-GID1 complex = complex of GA4, Homologues of GID1 (LOC_Os05g33730)
Followed by: step 3, step 2

Step 2: Transport of GA-GID1 complex to nucleus
Equation: GA-GID1 complex => GA-GID1 complex
Compartment: nucleoplasm
Followed by: step 3

Step 3: GA-GID1 complex binds SLR1/DELLA like
Equation: GA-GID1 complex + Homologues of SLR1 => GID1-GA-DELLA complex
Compartment: nucleoplasm
Where:
  Homologues of SLR1 = any of AVESA.00001b.r3.4Dg0001615, AVESA.00001b.r3.7Cg0001021, AVESA.00001b.r3.4Ag0001267
  GID1-GA-DELLA complex = complex of GA-GID1 complex, Homologues of SLR1

Step 4: GID1-GA-DELLA/SLR1/GID2 polyubiquitination and degradation
Equation: GID1-GA-DELLA/SLR1/ GID2 [nucleoplasm] => polyubquitination and proteosomal degradation of DELLA/SLR1
Where:
  GID1-GA-DELLA/SLR1/ GID2 = complex of GID1-GA-DELLA complex, Ghost homologue of GID 2 (LOC_Os02g36974)

Step 5: IDD-like-regulated transcription
Equation: IDD like => IDD induced transcription
Compartment: nucleoplasm
Positive regulators: Homologues of SLR1
Where:
  IDD like = any of Homologues of IDD like (LOC_Os01g09850), Homologues of IDD like (LOC_Os01g14010), AVESA.00001b.r3.3Cg0001493, AVESA.00001b.r3.5Ag0002600, Homologues of IDD like (LOC_Os09g38340)
  Homologues of IDD like (LOC_Os01g09850) = any of AVESA.00001b.r3.3Ag0000836, AVESA.00001b.r3.3Dg0000293, AVESA.00001b.r3.3Cg0001944
  Homologues of IDD like (LOC_Os01g14010) = any of AVESA.00001b.r3.3Ag0000933, AVESA.00001b.r3.3Cg0001836
  Homologues of IDD like (LOC_Os09g38340) = any of AVESA.00001b.r3.5Ag0003205, AVESA.00001b.r3.5Cg0002773, AVESA.00001b.r3.5Dg0002698

Step 6: JAZ induced repression of Jasmonic acid responsive transcription
Equation: JAZ1 like [nucleoplasm] => JAZ induced repression of Jasmonic acid responsive transcription
Where:
  JAZ1 like = any of Homologues of JAZ1 like (LOC_Os07g42370), Homologues of JAZ1 like (LOC_Os09g26780)
  Homologues of JAZ1 like (LOC_Os07g42370) = any of AVESA.00001b.r3.6Ag0002474, AVESA.00001b.r3.2Cg0000288, AVESA.00001b.r3.4Cg0000736
  Homologues of JAZ1 like (LOC_Os09g26780) = any of AVESA.00001b.r3.5Dg0002079, AVESA.00001b.r3.5Cg0002163, AVESA.00001b.r3.5Ag0002549

Step 7: PIF-like-regulated transcription
Equation: PIF4 like => PIF regulated transcription
Compartment: nucleoplasm
Where:
  PIF4 like = any of AVESA.00001b.r3.7Cg0002919, Homologues of PIF like (LOC_Os07g05010), Homologues of PIF like (LOC_Os03g56950)
  Homologues of PIF like (LOC_Os07g05010) = any of AVESA.00001b.r3.2Dg0003270, AVESA.00001b.r3.2Ag0000716, AVESA.00001b.r3.2Cg0001394
  Homologues of PIF like (LOC_Os03g56950) = any of AVESA.00001b.r3.4Ag0001697, AVESA.00001b.r3.7Cg0000592, AVESA.00001b.r3.4Dg0002054

Step 8: BZR/BES-regulated transcription
Equation: BZR/BES => BZR regulated transcription
Compartment: nucleoplasm
Inhibited by: Homologues of SLR1
Where:
  BZR/BES = any of Homologues of BES like (LOC_Os07g39220), Homologues of BZR1 (LOC_Os01g10610)
  Homologues of BES like (LOC_Os07g39220) = any of AVESA.00001b.r3.2Cg0000450, AVESA.00001b.r3.6Ag0002320
  Homologues of BZR1 (LOC_Os01g10610) = any of AVESA.00001b.r3.3Cg0000764, AVESA.00001b.r3.3Ag0000788

Members (32): AVESA.00001b.r3.1Ag0001153, AVESA.00001b.r3.1Dg0001151, AVESA.00001b.r3.2Ag0000716, AVESA.00001b.r3.2Cg0000288, AVESA.00001b.r3.2Cg0000450, AVESA.00001b.r3.2Cg0001394, AVESA.00001b.r3.2Dg0003270, AVESA.00001b.r3.3Ag0000788, AVESA.00001b.r3.3Ag0000836, AVESA.00001b.r3.3Ag0000933, AVESA.00001b.r3.3Cg0000764, AVESA.00001b.r3.3Cg0001493, AVESA.00001b.r3.3Cg0001836, AVESA.00001b.r3.3Cg0001944, AVESA.00001b.r3.3Dg0000293, AVESA.00001b.r3.4Ag0001267, AVESA.00001b.r3.4Ag0001697, AVESA.00001b.r3.4Cg0000736, AVESA.00001b.r3.4Dg0001615, AVESA.00001b.r3.4Dg0002054, AVESA.00001b.r3.5Ag0002549, AVESA.00001b.r3.5Ag0002600, AVESA.00001b.r3.5Ag0003205, AVESA.00001b.r3.5Cg0002163, AVESA.00001b.r3.5Cg0002773, AVESA.00001b.r3.5Dg0002079, AVESA.00001b.r3.5Dg0002698, AVESA.00001b.r3.6Ag0002320, AVESA.00001b.r3.6Ag0002474, AVESA.00001b.r3.7Cg0000592, AVESA.00001b.r3.7Cg0001021, AVESA.00001b.r3.7Cg0002919